# Mycolic acid biosynthesis - Shouchella hunanensis
KEGG pathway shua00074
Organism: Shouchella hunanensis (Prokaryotes > Bacteria > Bacilli > Shouchella)
Genes are placed on KEGG's reference pathway by orthology. The organism may not use every step.
Class: Metabolism > Lipid metabolism

Reactions
Malonyl-CoA + Acyl-carrier protein => Malonyl-[acyl-carrier protein]. Malonyl-CoA + Acyl-carrier protein <=> CoA + Malonyl-[acyl-carrier protein] (R01626, EC 2.3.1.39). Catalysed by [acyl-carrier-protein] S-malonyltransferase: fabD (PQ477_10905), fabD (PQ477_20325).
Apo-[acyl-carrier protein] => Acyl-carrier protein. CoA + Apo-[acyl-carrier protein] <=> Adenosine 3',5'-bisphosphate + Acyl-carrier protein (R01625, EC 2.7.8.7). Catalysed by holo-[acyl-carrier protein] synthase: acpS (PQ477_03785).

Other genes on the map
acpP (PQ477_20315): acyl carrier protein [K02078]
